Protein biosynthesis > ribosome biogenesis > rRNA biosynthesis > post-transcriptional rRNA modification > methylation
Arabidopsis thaliana, MapMan bin assignment (MapMan store resource 532)

Identifier: 17.1.1.2.1
Parent bin: Protein biosynthesis > ribosome biogenesis > rRNA biosynthesis > post-transcriptional rRNA modification
Child terms with annotated genes: Protein biosynthesis > ribosome biogenesis > rRNA biosynthesis > post-transcriptional rRNA modification > methylation > rRNA adenosine dimethylase (DIM1A) (1); Protein biosynthesis > ribosome biogenesis > rRNA biosynthesis > post-transcriptional rRNA modification > methylation > rRNA adenosine dimethylase (DIM1B) (1); Protein biosynthesis > ribosome biogenesis > rRNA biosynthesis > post-transcriptional rRNA modification > methylation > rRNA adenosine dimethylase (PFC) (1); Protein biosynthesis > ribosome biogenesis > rRNA biosynthesis > post-transcriptional rRNA modification > methylation > rRNA guanosine methyltransferase (RID2/Bud23/WBSCR22) (1); Protein biosynthesis > ribosome biogenesis > rRNA biosynthesis > post-transcriptional rRNA modification > methylation > C/D small nucleolar ribonucleoprotein (snoRNP) rRNA methylation complex (12)

Protein biosynthesis > ribosome biogenesis > rRNA biosynthesis > post-transcriptional rRNA modification > methylation > rRNA adenosine dimethylase (DIM1A) (1):
DIM1A

Protein biosynthesis > ribosome biogenesis > rRNA biosynthesis > post-transcriptional rRNA modification > methylation > rRNA adenosine dimethylase (DIM1B) (1):
- DIM1B (Ribosomal RNA adenine dimethylase family protein)

Protein biosynthesis > ribosome biogenesis > rRNA biosynthesis > post-transcriptional rRNA modification > methylation > rRNA adenosine dimethylase (PFC) (1):
PFC1

Protein biosynthesis > ribosome biogenesis > rRNA biosynthesis > post-transcriptional rRNA modification > methylation > rRNA guanosine methyltransferase (RID2/Bud23/WBSCR22) (1):
RID2

Protein biosynthesis > ribosome biogenesis > rRNA biosynthesis > post-transcriptional rRNA modification > methylation > C/D small nucleolar ribonucleoprotein (snoRNP) rRNA methylation complex (12):
NOP56, AT5G27120, NUFIP, FIB2, AT5G27140, AT3G05060, AT5G52490, AT5G20160, AT3G12860, FIB1, AT4G22380, AT4G12600
